A KEGG organism pathway
Organism: Bacillus rossius redtenbacheri (Eukaryotes > Animals > Insects > other Insecta)
Projected from a reference pathway through KEGG orthologs, so not all of it need apply to this organism.

Reactions
  UDP-alpha-D-galactose + Procollagen 5-hydroxy-L-lysine <=> UDP + 5-(D-Galactosyloxy)-L-lysine-procollagen (R03380, EC 2.4.1.50). Catalysed by collagen beta-1,O-galactosyltransferase: 134546179.
  UDP-N-acetyl-D-galactosamine + [Protein]-L-serine <=> UDP + Tn antigen (R05907, EC 2.4.1.41). Catalysed by polypeptide N-acetylgalactosaminyltransferase: 134529894, Pgant2 (134530457), Pgant35A (134531746), 134532728, 134533919, Pgant5 (134533922), Pgant6 (134536724), Pgant9 (134539021), Pgant7 (134542065).
  UDP-D-galactose + Tn antigen <=> UDP + Thomsen-Friedenreich antigen (R05908, EC 2.4.1.122). Catalysed by glycoprotein-N-acetylgalactosamine 3-beta-galactosyltransferase: 134536904, 134537022.
  Dolichyl phosphate D-mannose + [Protein]-L-serine <=> Dolichyl phosphate + G13027 (R07620, EC 2.4.1.109). Catalysed by dolichyl-phosphate-mannose-protein mannosyltransferase: twisted (134535780), rt (134537796).
  UDP-D-xylose + G13051 <=> UDP + G03532 (R09290, EC 2.4.2.42). Catalysed by UDP-D-xylose:beta-D-glucoside alpha-1,3-D-xylosyltransferase: shams (134537032).
  GDP-L-fucose + [Protein]-L-serine <=> GDP + G13052 (R09295, EC 2.4.1.221). Catalysed by peptide-O-fucosyltransferase: 134537305, 134539525.
  UDP-N-acetyl-D-glucosamine + G13052 <=> UDP + G13053 (R09296, EC 2.4.1.222). Catalysed by fringe: 134532540.
  UDP-N-acetyl-D-glucosamine + [Protein]-L-serine <=> UDP + G12573 (R09304, EC 2.4.1.255). Catalysed by protein O-GlcNAc transferase: sxc (134540847); EGF domain-specific O-GlcNAc transferase: Eogt (134537845).
  UDP-D-glucose + [Protein]-L-serine <=> UDP + G13051 (R09315, EC 2.4.1.376). Catalysed by EGF-domain serine glucosyl/xylosyltransferase: 134541870.
  UDP-D-glucose + G13052 <=> UDP + G10981 (R09316, EC 2.4.1.-). Catalysed by UDP-glucose:O-linked fucose beta-1,3-glucosyltransferase: 134540165.

Other genes on the map
  FucTB (134536463): alpha-(1,3)-fucosyltransferase 10 [K09669; EC 2.4.1.221]

Name of this pathway: Other types of O-glycan biosynthesis - Bacillus rossius redtenbacheri
KEGG pathway bror00514
Class: Metabolism > Glycan biosynthesis and metabolism
